# Cysteine and methionine metabolism - Owenweeksia hongkongensis
KEGG pathway oho00270
Organism: Owenweeksia hongkongensis (Prokaryotes > Bacteria > Bacteroidota > Owenweeksia)
Genes are placed on KEGG's reference pathway by orthology. The organism may not use every step.
Class: Metabolism > Amino acid metabolism

Methionine degradation (module M00035, complete in this genome):
1. L-Methionine => S-Adenosyl-L-methionine. Orthophosphate + Diphosphate + S-Adenosyl-L-methionine <=> ATP + L-Methionine + H2O (R00177, EC 2.5.1.6). Catalysed by S-adenosylmethionine synthetase: Oweho_3152.
2. S-Adenosyl-L-methionine => S-Adenosyl-L-homocysteine. S-Adenosyl-L-methionine + DNA cytosine <=> S-Adenosyl-L-homocysteine + 5-Methylcytosine in DNA (R04858, EC 2.1.1.37). Catalysed by DNA (cytosine-5)-methyltransferase 1: Oweho_1447, Oweho_3235.
3. S-Adenosyl-L-homocysteine => L-Homocysteine. S-Adenosyl-L-homocysteine + H2O <=> Adenosine + L-Homocysteine (R00192, EC 3.13.2.1). Catalysed by adenosylhomocysteinase: Oweho_2855.
4. L-Serine + L-Homocysteine => L-Cystathionine. L-Serine + L-Homocysteine <=> L-Cystathionine + H2O (R01290, EC 4.2.1.22). Catalysed by cystathionine beta-synthase: Oweho_0910, Oweho_2012.

Methionine biosynthesis, aspartate => homoserine => methionine (module M00017, partly present):
1. L-Aspartate => 4-Phospho-L-aspartate. ATP + L-Aspartate <=> ADP + 4-Phospho-L-aspartate (R00480, EC 2.7.2.4). Catalysed by aspartate kinase: Oweho_1658.
2. 4-Phospho-L-aspartate => L-Aspartate 4-semialdehyde. L-Aspartate 4-semialdehyde + Orthophosphate + NADP+ <=> 4-Phospho-L-aspartate + NADPH + H+ (R02291, EC 1.2.1.11). Catalysed by aspartate-semialdehyde dehydrogenase: Oweho_2433.
3. L-Aspartate 4-semialdehyde <=> L-Homoserine. L-Homoserine + NAD+ <=> L-Aspartate 4-semialdehyde + NADH + H+ (R01773, EC 1.1.1.3). Catalysed by homoserine dehydrogenase: Oweho_2589. Alternatively: L-Homoserine + NADP+ <=> L-Aspartate 4-semialdehyde + NADPH + H+ (R01775, EC 1.1.1.3). Catalysed by homoserine dehydrogenase: Oweho_2589.
4. L-Homoserine <=> O-Succinyl-L-homoserine. Reaction R01777. No gene is listed for this step.
5. O-Succinyl-L-homoserine => L-Cystathionine. Reaction R03260. No gene is listed for this step.
6. From the product of step 3: L-Homoserine => O-Phospho-L-homoserine. Reaction R01771. No gene is listed for this step.
7. O-Phospho-L-homoserine => L-Cystathionine. Reaction R13363. No gene is listed for this step.
8. L-Cystathionine => L-Homocysteine. Reaction R01286. No gene is listed for this step.
9. L-Homocysteine => L-Methionine. 5-Methyltetrahydrofolate + L-Homocysteine <=> Tetrahydrofolate + L-Methionine (R00946, EC 2.1.1.13). Catalysed by 5-methyltetrahydrofolate--homocysteine methyltransferase: Oweho_3155, Oweho_3157.

Further reactions:
5-Methylthio-D-ribose => S-Methyl-5-thio-D-ribose 1-phosphate. ATP + 5-Methylthio-D-ribose <=> ADP + S-Methyl-5-thio-D-ribose 1-phosphate (R04143, EC 2.7.1.100). Catalysed by 5-methylthioribose kinase: Oweho_2909.
L-Cystathionine <=> L-Cysteine. L-Cystathionine + H2O <=> L-Cysteine + Ammonia + 2-Oxobutanoate (R01001, EC 4.4.1.1). Catalysed by cystathionine gamma-lyase: Oweho_2135; cystathionine gamma-lyase / homocysteine desulfhydrase: Oweho_2590.
2-Oxobutanoate <=> (S)-2-Aminobutanoate. (S)-2-Aminobutanoate + 2-Oxoglutarate <=> 2-Oxobutanoate + L-Glutamate (R10991, EC 2.6.1.42). Catalysed by branched-chain amino acid aminotransferase: Oweho_0623, Oweho_3148.
L-Cysteine <=> Pyruvate. L-Cysteine + H2O <=> Hydrogen sulfide + Pyruvate + Ammonia (R00782, EC 4.4.1.1). Catalysed by cystathionine gamma-lyase: Oweho_2135; cystathionine gamma-lyase / homocysteine desulfhydrase: Oweho_2590.
L-Cysteine => 3-Sulfino-L-alanine. L-Cysteine + Oxygen <=> 3-Sulfino-L-alanine (R00893, EC 1.13.11.20). Catalysed by cysteine dioxygenase: Oweho_2938.
3-Sulfino-L-alanine => 3-Sulfinylpyruvate. 3-Sulfino-L-alanine + 2-Oxoglutarate <=> 3-Sulfinylpyruvate + L-Glutamate (R02619, EC 2.6.1.1). Catalysed by aspartate aminotransferase: Oweho_0353, Oweho_1038, Oweho_1503.
L-Cysteine <=> Mercaptopyruvate. L-Cysteine + 2-Oxoglutarate <=> Mercaptopyruvate + Glutamate (R00896, EC 2.6.1.1). Catalysed by aspartate aminotransferase: Oweho_0353, Oweho_1038, Oweho_1503.
L-Cysteate <=> 3-Sulfopyruvate. L-Cysteate + 2-Oxoglutarate <=> 3-Sulfopyruvate + L-Glutamate (R02433, EC 2.6.1.1). Catalysed by aspartate aminotransferase: Oweho_0353, Oweho_1038, Oweho_1503.
L-Cystine => Thiocysteine. L-Cystine + H2O <=> Pyruvate + Ammonia + Thiocysteine (R02408, EC 4.4.1.1). Catalysed by cystathionine gamma-lyase: Oweho_2135; cystathionine gamma-lyase / homocysteine desulfhydrase: Oweho_2590.
O-Phospho-L-serine <=> 3-Phosphonooxypyruvate. O-Phospho-L-serine + 2-Oxoglutarate <=> 3-Phosphonooxypyruvate + L-Glutamate (R04173, EC 2.6.1.52). Catalysed by phosphoserine aminotransferase: Oweho_1739.
3-Phosphonooxypyruvate <=> 3-Phospho-D-glycerate. 3-Phospho-D-glycerate + NAD+ <=> 3-Phosphonooxypyruvate + NADH + H+ (R01513, EC 1.1.1.95). Catalysed by D-3-phosphoglycerate dehydrogenase / 2-oxoglutarate reductase: Oweho_0105, Oweho_1738.
L-Methionine S-oxide => L-Methionine. L-Methionine + Thioredoxin disulfide + H2O <=> L-Methionine S-oxide + Thioredoxin (R02025, EC 1.8.4.14). Catalysed by L-methionine (R)-S-oxide reductase: Oweho_0094.
(2R)-3-Sulfolactate <=> 3-Sulfopyruvate. (2R)-3-Sulfolactate + NAD+ <=> 3-Sulfopyruvate + NADH + H+ (R07136, EC 1.1.1.37). Catalysed by malate dehydrogenase: Oweho_0241.

Modules complete in this genome:
Methionine degradation (M00035)
Cysteine biosynthesis, homocysteine + serine => cysteine (M00338)
